D-tagatose 6-phosphate degradation in Stenotrophomonas chelatiphaga

Class: Carbohydrate metabolism. Proteins placed by automatic annotation (unreviewed entries).

Other members. Genes: ABB28_10535 (A0A0R0D5F8)
